Protein lipoylation via endogenous pathway in Flavobacterium succinicans

Class: Protein modification. Proteins placed by automatic annotation (unreviewed entries).

Sub-pathway: protein N(6)-(lipoyl)lysine from octanoyl-[acyl-carrier-protein]
Step 1 of 2: lipoyl(octanoyl) transferase (EC 2.3.1.181). Genes: lipB (FLB_27740, A0A199XMA1), lipB (SAMN05444143_11159, A0A1I4YE92)
  octanoyl-[ACP] + L-lysyl-[protein] = N(6)-octanoyl-L-lysyl-[protein] + holo-[ACP] + H(+) [RHEA:17665]
Step 2 of 2: lipoyl synthase (EC 2.8.1.8). Genes: lipA (FLB_04700, A0A199XS98), lipA (SAMN05444143_10896, A0A1I4X892)
  [[Fe-S] cluster scaffold protein carrying a second [4Fe-4S](2+) cluster] + N(6)-octanoyl-L-lysyl-[protein] + 2 oxidized [2Fe-2S]-[ferredoxin] + 2 S-adenosyl-L-methionine + 4 H(+) = [[Fe-S] cluster scaffold protein] + N(6)-[(R)-dihydrolipoyl]-L-lysyl-[protein] + 4 Fe(3+) + 2 hydrogen sulfide + 2 5'-deoxyadenosine + 2 L-methionine + 2 reduced [2Fe-2S]-[ferredoxin] [RHEA:16585]
